Transport, Outer Membrane in Paracoccus tibetensis CGMCC 1 8925
Subsystem of EMBL GEMs Paracoccus tibetensis CGMCC 1 8925, a genome-scale metabolic model of Paracoccus tibetensis CGMCC 1 8925. It holds 18 reactions and 6 genes.
The model file names no subsystems; reactions are grouped by the subsystem or pathway that their identifiers have in BiGG, VMH, KEGG or MetaCyc, so a group may be only a fragment of its pathway.

- 2-Dehydro-D-gluconate [extracellular space] <=> 2-Dehydro-D-gluconate [periplasm]. Ketogluconate transport via diffusion  extracellular to periplasm, no gene assigned.
- 3,4-Dihydroxy-trans-cinnamate [extracellular space] <=> 3,4-Dihydroxy-trans-cinnamate [periplasm]. DHCINM transport via diffusion  extracellular to periplasm, no gene assigned.
- 4-Hydroxybenzaldehyde [extracellular space] <=> 4-Hydroxybenzaldehyde [periplasm]. 4-hydroxybenzaldehyde transport via diffusion (extracellular to periplasm), encoded by WP_090739807.1 or WP_090745748.1.
- Arsenate [extracellular space] <=> Arsenate [periplasm]. Arsenate transporter (extracellular to periplasm), encoded by WP_090739807.1 or WP_090745748.1.
- Benzyl alcohol [periplasm] <=> Benzyl alcohol [extracellular space]. Benzyl alcohol transport via diffusion (extraorganism to periplasm), encoded by WP_090739807.1 or WP_090745748.1.
- Benzoate [extracellular space] <=> Benzoate [periplasm]. Benzoate transport via diffusion (extracellular to periplasm), encoded by WP_090739807.1 or WP_090745748.1.
- Chromate [extracellular space] <=> Chromate [periplasm]. Cromate transport via diffusion (extracellular to periplasm), encoded by WP_090739807.1 or WP_090745748.1.
- Fe-enterobactin [extracellular space] + H+ [periplasm] => H+ [cytosol] + Fe-enterobactin [periplasm]. Fe-enterobactin transport via ton system (extracellular), no gene assigned.
- Ferulate [extracellular space] <=> Ferulate [periplasm]. Ferulate transport via diffusion  extracellular to periplasm, no gene assigned.
- Guanine [extracellular space] <=> Guanine [periplasm]. Guanine transport via diffusion (extracellular to periplasm), encoded by WP_090739807.1 or WP_090745748.1.
- 4-Hydroxyphenylacetate [extracellular space] <=> 4-Hydroxyphenylacetate [periplasm]. 4-hydroxyphenylacetate transport via diffusion (extracellular to periplasm), encoded by WP_090745215.1.
- KDO(2)-lipid IV(A) [periplasm] => KDO(2)-lipid IV(A) [extracellular space]. KDO(2)-lipid IV A transport via vector (periplasm to extracellular), no gene assigned.
- H+ [periplasm] + Salmochelin-S4-Fe-III [extracellular space] => H+ [cytosol] + Salmochelin-S4-Fe-III [periplasm]. Salmochelin S4 Fe III transport via ton system extracellular, no gene assigned.
- Toluene [extracellular space] <=> Toluene [periplasm]. Toluene  outer membrane porin transport, encoded by WP_090739807.1 or WP_090745748.1.
- Novobiocin [extracellular space] <=> Novobiocin [periplasm]. Novobiocin transport via diffusion (extracellular to periplasm), spontaneous (no gene).
- H+ [periplasm] + Novobiocin [periplasm] => H+ [cytosol] + Novobiocin [extracellular space]. Novobiocin transport via TolC system, encoded by WP_090739736.1 and WP_090740009.1 and WP_090740049.1.
- Rifampin [extracellular space] <=> Rifampin [periplasm]. Rifampin transport via diffusion (extracellular to periplasm), spontaneous (no gene).
- H+ [periplasm] + Rifampin [periplasm] => H+ [cytosol] + Rifampin [extracellular space]. Rifampin transport via TolC system, encoded by WP_090739736.1 and WP_090740009.1 and WP_090740049.1.

Genes: WP_090739807.1, WP_090745748.1, WP_090745215.1, WP_090739736.1, WP_090740009.1, WP_090740049.1